Organism: Brassica rapa FPsc
Source: Brapa_fpscCyc enzyme list, placed on PMN pathways by enzyme name (computationally predicted pathway/genome database)

Reactions in order:
1. UDP-α-D-glucose + cyanidin-3-O-β-D-glucoside => cyanidin 3-O-sophoroside + UDP (EC 2.4.1)
   enzyme: anthocyanidin 3-O-glucoside 2''-O-glucosyltransferase, encoded by Brara.C01369
2. UDP-α-D-glucose + pelargonidin-3-O-β-D-glucoside => pelargonidin 3-O-sophoroside + UDP + H+ (EC 2.4.1.-)
   enzyme: anthocyanidin 3-O-glucoside 2''-O-glucosyltransferase, encoded by Brara.C01369
3. UDP-α-D-glucose + delphinidin-3-O-β-D-glucoside => delphinidin 3-O-sophoroside + UDP (EC 2.4.1.-)
   enzyme: anthocyanidin 3-O-glucoside 2''-O-glucosyltransferase, encoded by Brara.C01369

Genes (1): Brara.C01369

This is the pathway anthocyanidin sophoroside metabolism

Identifier: PWY-5286
Pathway class: Anthocyanin Biosynthesis; Metabolic Clusters
Linked pathways: delphinidin-3-O-β-D-glucoside -> anthocyanin biosynthesis (delphinidin 3-O-glucoside)
Expected taxonomic range: Magnoliopsida
Expected taxonomic range: Magnoliopsida
References: PMID 11557083, 15577190, 1367882, 7763602, 16045946, 7492373, 8722091, 12031427, 15842621, 11308352, 10227139, 11515552, 11421075, 14581624

Summary (from the reference record of this pathway):
General background: Diverse structures of anthocyanins significantly contribute to flower color, an important floricultural trait in ornamental plants. The 3-O-glucosylated anthocyanins represent the first stable molecules which are further decorated through glycosylation, acylation and methylation involved in fine adjustment and color variation and stabilization. Antocyanidins often occur as sophoroside, i.e. a diglucoside that consists of glucose attached to the 2''-O-position of the 3-O-glucose moiety of anthocyanidins. Such sophoroside, frequently acylated and methylated, are widely found in such plant families as Lamiacea [PMID 11557083], Convolvulaceae [PMID 15577190] [PMID 1367882] [PMID 7763602] [PMID 7492373] [PMID 16045946] and Ranunculacea [PMID 8722091] [PMID 12031427]. The anthocyanidin that confers the bright blue color to Ipomoea nil (a member of the Convolvulacea) is a sophoroside that forms a complex with several caffeoyl residues, known as Heavenly Blue Antocyanin (HBA). Reddish-brown flowers of dusky mutants of Ipomoea nil contain Wedding Bells Anthocyanin (WBA) representing the most favorite flower hue for Japanese floriculturists [PMID 15842621]. Anthocyanidin sophoroside and their derivatives have been demonstrated to exhibit a strong inhibition of maltase when subjected to an α-glucosidase (AGH) inhibitory assay. Acylation of the anthocyanidin sophoroside increased the inhibitory action substantially [PMID 11308352]. Acylation as a promoting agent has also been shown for the antimutagenicity effect against Salmonella typhimurium TA 98 caused by anthocyanidin sophoroside [PMID 10227139] [PMID 11515552]. Although anthocyanidin sophoroside and derivatives are induced by UV-B (290-320 nm) and act as protectants UV-A irradiation (320-400 nm) produces a down regulation of those anthocyanins implying complex interactions between UVA and UVB responses that remain to be addressed [PMID 11421075]. About the pathway: The crucial step in the formation of anthocyanidin sophoroside as precursors for HBA and WBA in Ipomoea is catalyzed by the anthocyanidin 3-O-glucoside 2-O''-glucosyltransferase (3GGT). The enzyme adds glucose to anthocyanidin 3-glucosides at the 2''-O-position of the glucose moiety forming the corresponding sophorosides. Although the enzyme accepts all three major anthocyanidin 3-O-glucoside, anthocyanidin 3,5-diglucoside are not suitable substrates for the 3GGT [PMID 15842621]. The reddish-brown hue of the flowers (WBA) in mutants of Ipomoea is based on pelargonidin- based anthocyanins whereas the blue flower color (HBA) in this plant has been synthesized from cyanidin-based anthocyanins. It has been found that all the mutants are deficient in a gene that encodes flavonoid 3'-hydroxylase (compare leucopelargonidin and leucocyanidin biosynthesis), involved in the earlier steps towards the biosynthesis of anthocyanins [PMID 14581624].
